Valine, leucine and isoleucine degradation in Candidatus Nitrosopumilus koreensis AR1
Subsystem of Path2Models BMID000000142260, a genome-scale metabolic model of Candidatus Nitrosopumilus koreensis AR1. It holds 11 reactions and 8 genes.
The model assigns no subsystems; reactions are grouped by the KEGG pathway of their KEGG reaction, so a group may be only a fragment of its pathway. Arrows are two-way because the pipeline did not curate directions.

- H(+) + CoA + (3S)-3-hydroxy-3-methylglutaryl-CoA(5-) ⇌ acetoacetyl-CoA(4-) + H2O + acetyl-CoA(4-) in the intracellular. acetyl-CoA:acetoacetyl-CoA C-acetyltransferase (thioester-hydrolysing, carboxymethyl-forming) (EC 2.3.3.10, 4.1.3.5), encoded by NKOR_RS04510.
- CoA + acetoacetyl-CoA(4-) ⇌ 2 acetyl-CoA(4-) in the intracellular. Acetyl-CoA:acetyl-CoA C-acetyltransferase (EC 2.3.1.16, 2.3.1.9), encoded by NKOR_RS08820.
- succinyl-CoA(5-) ⇌ (R)-methylmalonyl-CoA(5-) in the intracellular. (R)-Methylmalonyl-CoA CoA-carbonylmutase (EC 5.4.99.2), encoded by NKOR_RS05385 or NKOR_RS05405.
- (R)-methylmalonyl-CoA(5-) ⇌ (S)-methylmalonyl-CoA(5-) in the intracellular. Methylmalonyl-CoA epimerase (EC 5.1.99.1), encoded by mce.
- H2O + L-isoleucine zwitterion + dioxygen ⇌ NH4(+) + hydrogen peroxide + (S)-3-methyl-2-oxovalerate in the intracellular. L-Isoleucine:oxygen oxidoreductase (deaminating) (EC 1.4.3.2), encoded by NKOR_RS00760.
- 2-oxoglutarate + L-isoleucine zwitterion ⇌ (S)-3-methyl-2-oxovalerate + L-glutamate in the intracellular. L-Isoleucine:2-oxoglutarate aminotransferase (EC 2.6.1.42, 2.6.1.67), encoded by NKOR_RS00760.
- 3-methyl-2-oxobutanoate + L-glutamate ⇌ L-valine zwitterion + 2-oxoglutarate in the intracellular. L-Valine:2-oxoglutarate aminotransferase (EC 2.6.1.42, 2.6.1.6), encoded by NKOR_RS00760.
- 4-methyl-2-oxopentanoate + L-glutamate ⇌ L-leucine zwitterion + 2-oxoglutarate in the intracellular. L-Leucine:2-oxoglutarate aminotransferase (EC 2.6.1.42, 2.6.1.6, 2.6.1.67), encoded by NKOR_RS00760.
- H(+) + NADH(2-) + NH4(+) + 4-methyl-2-oxopentanoate ⇌ L-leucine zwitterion + H2O + NAD(+) in the intracellular. L-leucine:NAD+ oxidoreductase (deaminating) (EC 1.4.1.9), encoded by NKOR_RS00760.
- H(+) + NADH(2-) + NH4(+) + 3-methyl-2-oxobutanoate ⇌ L-valine zwitterion + H2O + NAD(+) in the intracellular. L-Valine:NAD+ oxidoreductase(deaminating) (EC 1.4.1.23, 1.4.1.9), encoded by NKOR_RS00760.
- H(+) + NADH(2-) + Enzyme N6-(lipoyl)lysine ⇌ dihydrolipoylprotein + NAD(+) in the intracellular. enzyme N6-(dihydrolipoyl)lysine:NAD+ oxidoreductase (EC 1.8.1.4), encoded by NKOR_RS02060 or NKOR_RS02065.